EMBL GEMs Bacillus methanolicus MGA3, a genome-scale metabolic model of Bacillus methanolicus MGA3: subsystems with one or two reactions
The model file names no subsystems; reactions are grouped by the subsystem or pathway that their identifiers have in BiGG, VMH, KEGG or MetaCyc, so a group may be only a fragment of its pathway.

- 2-Oxoglutarate + H+ + Isochorismate -> 2-Succinyl-6-hydroxy-2,4-cyclohexadiene-1-carboxylate + CO2 + Pyruvate in the cytosol. 2 succinyl 6 hydroxy 2 4 cyclohexadiene 1 carboxylate synthase (EC 2.2.1.9, 2.5.1.64, 4.1.1.71), encoded by WP_003347227.1.
Subsystem: Ubiquinone and other terpenoid-quinone biosynthesis

- (R)-3-Hydroxydodecanoyl-[acyl-carrier protein] + CoA <-> Acyl carrier protein + (R)-3-Hydroxydodecanoyl-CoA in the cytosol. 3 Hydroxyacyl ACPCoA Transacylase, no gene assigned.
- 3-Oxododecanoyl-CoA + H+ + NADPH <-> NADP+ + (R)-3-Hydroxydodecanoyl-CoA in the cytosol. R  Hydroxyacyl CoANADP oxidoreductase, encoded by WP_003349453.1.
Subsystem: PHAs Metabolism

- CoA + 3-Oxoadipyl-CoA -> Acetyl-CoA + Succinyl-CoA in the cytosol. 3-oxoadipyl-CoA thiolase (EC 2.3.1.174), encoded by WP_003348342.1.
Subsystem: Benzoate degradation

- Acyl carrier protein + H2O -> Apoprotein + H+ + Pantetheine 4'-phosphate in the cytosol. [acyl-carrier-protein] phosphodiesterase (EC 3.1.4.14), encoded by WP_003349781.1.
Subsystem: Vitamins & Cofactor Biosynthesis

- ATP + CoA + Propionate (n-C3:0) -> AMP + Propanoyl-CoA + Diphosphate in the cytosol. Acetyl-CoA synthase (propionate) (EC 6.2.1.17), encoded by WP_003347367.1 or WP_003348341.1.
- ATP + Bicarbonate + Propanoyl-CoA -> ADP + H+ + (S)-Methylmalonyl-CoA + Phosphate in the cytosol. Propionyl-CoA carboxylase (EC 6.4.1.3), encoded by WP_003348863.1 or WP_004435502.1 or (WP_003348861.1 and WP_004435502.1).
Subsystem: Propanoate metabolism

- CoA + NAD+ + R Acetoin -> Acetaldehyde + Acetyl-CoA + H+ + NADH in the cytosol. Acetoin dehydrogenase, encoded by WP_003347358.1 and WP_003347360.1 and WP_003347362.1.
Subsystem: Alternate Carbon, Butanediol Metabolism

- Acetyl phosphate + H2O -> Acetate + H+ + Phosphate in the cytosol. Acylphosphatase (2) (EC 3.6.1.7), encoded by WP_003347906.1.
Subsystem: Pyruvate Met

- Acetamide [extracellular space] <-> Acetamide [cytosol]. Acetamide transport, extracellular, no gene assigned.
Subsystem: Transport of unknown mechanism

- 5-amino-1-(5-phospho-D-ribosyl)imidazole + ATP + CO2 + H2O -> 5-amino-1-(5-phospho-D-ribosyl)imidazole-4-carboxylate + ADP + 2 H+ + Phosphate in the cytosol. Phosphoribosylaminoimidazole carboxylase  ATP dependent, encoded by WP_003348412.1 and WP_003348413.1.
Subsystem: Purine metabolism (De novo)

- Formaldehyde + H2O + NAD+ -> Formate + 2 H+ + NADH in the cytosol. Aldehyde dehydrogenase  formaldehyde  NAD (EC 1.2.1.46), encoded by WP_004434073.1.
Subsystem: Redox Metabolism

- Chorismate + Ammonium -> Anthranilate + H+ + H2O + Pyruvate in the cytosol. Anthranilate synthase 2 (EC 4.1.3.27), encoded by WP_004434728.1 and WP_034669356.1.
Subsystem: Phenylalanine, tyrosine and tryptophan biosynthesis

- Adenosine 5'-phosphosulfate + Reduced thioredoxin -> AMP + 2 H+ + Sulfite + Oxidized thioredoxin in the cytosol. Adenosine 5'-phosphosulfate reductase; (EC 1.8.4.10), encoded by WP_003348089.1.
- Reduced FMN + O2 + Taurine -> Aminoacetaldehyde + FMN + H+ + H2O + Sulfite in the cytosol. FMNH2 dependent monooxygenase, encoded by WP_004433940.1.
Subsystem: Sulfur metabolism

- ATP [cytosol] + H2O [cytosol] + L-Arginine [extracellular space] -> ADP [cytosol] + L-Arginine [cytosol] + H+ [cytosol] + Phosphate [cytosol]. L-arginine transport via ABC system (EC 3.6.3.21), encoded by WP_004435509.1 and WP_004435512.1 and WP_004435514.1.
- ATP [cytosol] + H2O [cytosol] + L-Threonine [extracellular space] -> ADP [cytosol] + H+ [cytosol] + Phosphate [cytosol] + L-Threonine [cytosol]. L-threonine transport via ABC system, encoded by WP_003349521.1 and WP_003349522.1 and WP_003349523.1 and WP_003349524.1 and WP_003349525.1.
Subsystem: ATP-driven transport

- Betaine aldehyde + H2O + NADP+ -> Glycine betaine + 2 H+ + NADPH in the cytosol. Betaine-aldehyde dehydrogenase (EC 1.2.1.8), encoded by WP_004433737.1.
Subsystem: Alternate Carbon and Nitrogen source, Amines and Polyamines Metabolism

- H2O + NAD+ + Benzaldehyde -> 2 H+ + NADH + Benzoate in the cytosol. Benzaldehyde dehydrogenase (EC 1.2.1.29), encoded by WP_003346738.1.
- H2O + NAD+ + 4-Hydroxybenzaldehyde -> 4-Hydroxybenzoate + 2 H+ + NADH in the cytosol. VNDH 2 (EC 1.2.1.64), encoded by WP_003346738.1.
Subsystem: Aromatic Compound degradation

- H2O + Carbon monoxide + Ferredoxin (oxidized form 4:2) -> CO2 + 2 H+ + Ferredoxin (reduced form 4:2) in the cytosol. Carbon monoxide dehydrogenase / acetyl-CoA synthase 2, no gene assigned.
Subsystem: Wood Ljungadhl Pathway

- 2 H2O + Cyanophycin (multi-Larginyl-poli [L--aspartic acid]) polimer (n+2) -> L-Arginine + L-Aspartate + Cyanophycin (multi-Larginyl-poli [L--aspartic acid]) polimer (n) in the cytosol. Cyanophycinase, encoded by WP_004433727.1.
- L-Arginine + L-Aspartate + 2 ATP + Cyanophycin (multi-Larginyl-poli [L--aspartic acid]) polimer (n) -> 2 ADP + 2 H+ + 2 Phosphate + Cyanophycin (multi-Larginyl-poli [L--aspartic acid]) polimer (n+2) in the cytosol. Cyanophycin sinthetase, encoded by WP_038502075.1.
Subsystem: cyanophycin metabolism

- Dihydroneopterin -> Glycolaldehyde + 2 Amino 4 hydroxy 6 hydroxymethyl 7 8 dihydropteridine in the cytosol. Dihydroneopterin aldolase, encoded by WP_003347205.1.
- 4-Aminobenzoate + 2 Amino 4 hydroxy 6 hydroxymethyl 7 8 dihydropteridine -> Dihydropteroate + H2O in the cytosol. Dihydropteroate synthase, encoded by WP_003347203.1.
Subsystem: Folate biosynthesis

- GTP + 3 H2O -> Formate + 2 H+ + Diphosphate + 2 5 Diamino 6 hydroxy 4 5 phosphoribosylamino pyrimidine in the cytosol. GTP cyclohydrolase II, encoded by WP_004434864.1.
- H+ + H2O + 2 5 Diamino 6 hydroxy 4 5 phosphoribosylamino pyrimidine -> 5-Amino-6-(5'-phosphoribosylamino)uracil + Ammonium in the cytosol. Diaminohydroxyphosphoribosylaminopyrimidine deaminase, encoded by WP_004434870.1.
Subsystem: Riboflavin metabolism

- 3 H+ + Malonyl-[acyl-carrier protein] + 2 NADPH + Octadecanoyl-ACP (n-C18:0ACP) -> Acyl carrier protein + CO2 + H2O + 2 NADP+ + Eicosanoyl-ACP (n-C20:0) in the cytosol. Fatty acid biosynthesis (n-C20:0), no gene assigned.
Subsystem: Fatty acid synthesis

- D-Fructose 1-phosphate <-> Dihydroxyacetone phosphate + D-Glyceraldehyde in the cytosol. D Fructose 1 phosphate D glyceraldehyde 3 phosphate lyase (EC 4.1.2.13), encoded by WP_003346852.1 or WP_081485665.1.
- NAD+ + D-Sorbitol -> D-Fructose + H+ + NADH in the cytosol. D sorbitol dehydrogenase  D fructose producing (EC 1.1.1.15), encoded by WP_004433808.1 or WP_004433810.1.
Subsystem: Fructose and mannose metabolism

- Formate + NAD+ -> CO2 + NADH in the cytosol. Formate dehydrogenase (EC 1.2.1.2), encoded by (WP_004434290.1 and WP_004434293.1) or (WP_004434293.1 and WP_004434441.1).
Subsystem: Methane metabolism

- NADP+ + Reduced ferredoxin <-> H+ + NADPH + Oxidized ferredoxin in the cytosol. FRDO (EC 1.18.1.2), no gene assigned.
Subsystem: Respiratory chain

- FAD [cytosol] + D-Gluconate [periplasm] <-> FADH2 [cytosol] + 2-Dehydro-D-gluconate [periplasm]. GADktpp (EC 1.1.99.3), no gene assigned.
Subsystem: Glycolysis

- 5,6,7,8-Tetrahydrofolate + S Aminomethyldihydrolipoylprotein -> 5,10-Methylenetetrahydrofolate + Ammonium + Dihydrolipolprotein in the cytosol. Glycine cleavage complex (EC 2.1.2.10), encoded by WP_004435618.1 or (WP_003349493.1 and WP_004435618.1).
Subsystem: One carbon pool by folate

- H2O + Tryptophanyl-beta-D-glucuronide -> D-Glucuronate + H+ + L-Tryptophan in the cytosol. Beta-glucuronidase (tryptophanyl), no gene assigned.
- L-Tryptophan + UDP-D-glucuronate <-> UDP + Tryptophanyl-beta-D-glucuronide in the cytosol. Glucuronosyltransferase (tryptophanyl), no gene assigned.
Subsystem: Galactose metabolism

- (R)-S-Lactoylglutathione <-> Reduced glutathione + Methylglyoxal in the cytosol. Glyoxalase I; Ni-dependent (EC 4.4.1.5), no gene assigned.
Subsystem: Calvin cycle/Pentose phosphate pathway

- 2 H+ + NADH + Hydroxylamine -> H2O + NAD+ + Ammonium in the cytosol. Hydroxylamine reductase (EC 1.7.99.1), encoded by WP_004435184.1.
Subsystem: Nitrite metabolism

- 2-Hydroxyhepta-2-4-dienedioate <-> 2-Oxohept-3-ene-1,7-dioate in the cytosol. 2-hydroxyhepta-2,4-diene-1,7-dioate isomerase, encoded by WP_004433508.1.
Subsystem: Tyrosine metabolism

- L-Homoserine + NAD+ <-> L-Aspartate 4-semialdehyde + H+ + NADH in the cytosol. HSDx (EC 1.1.1.3), encoded by WP_003347929.1.
Subsystem: Glycine, serine, alanine, and threonine metabolism

- D-Glucose 6-phosphate -> 1D-myo-Inositol 1-phosphate in the cytosol. Myo Inositol 1 phosphate synthase (EC 5.5.1.4), no gene assigned.
Subsystem: Inositol phosphate metabolism

- CoA + NAD+ + Propanal <-> H+ + NADH + Propanoyl-CoA in the cytosol. Methylmalonate-semialdehyde dehydrogenase (propanol) (EC 1.2.1.87), no gene assigned.
Subsystem: 1 2 Propanediol Catabolism

- Maltose + Phosphate -> D-Glucose + Beta D Glucose 1 phosphate in the cytosol. Maltose phosphorylase (EC 2.4.1.8), no gene assigned.
Subsystem: Starch and sucrose metabolism

- H+ + Nicotinate + 5-Phospho-alpha-D-ribose 1-diphosphate -> Nicotinate D-ribonucleotide + Diphosphate in the cytosol. NAPRTase (EC 2.4.2.11), encoded by WP_003348349.1.
Subsystem: Nicotinate and nicotinamide metabolism

- ATP + H2O -> ADP + H+ + Phosphate in the cytosol. Nucleoside-triphosphatase (ATP) (EC 3.6.4.9), encoded by WP_003347188.1 or WP_003348968.1 or WP_003349180.1.
- ATP + H2O -> ADP + H+ + Phosphate in the cytosol. ATP maintenance requirement (EC 3.6.1.15, 3.6.1.3, 3.6.1.5), spontaneous (no gene).
Subsystem: Biomass and maintenance functions

- 5 H+ + Nitrite + 2 Ferredoxin (reduced form 4:2) -> H2O + 2 Ferredoxin (oxidized form 4:2) + Hydroxylamine in the cytosol. Nitrite Reductase (hydroxylamine forming), no gene assigned.
Subsystem: Nitrate Reduction Pathway

- H+ + Oxalate -> CO2 + Formate in the cytosol. Oxalate decarboxylase (EC 4.1.1.2), encoded by WP_003346696.1 or WP_004434606.1.
Subsystem: Photorespiration/Glyoxylate Degredation

- H+ + Pyruvate + Lipoamide -> CO2 + S-Acetyldihydrolipoamide in the cytosol. Pyruvate dehydrogenase (lipoamide) (EC 1.2.4.1), no gene assigned.
- CoA + S-Acetyldihydrolipoamide <-> Acetyl-CoA + Dihydrolipoamide in the cytosol. Pyruvate dehydrogenase (dihydrolipoamide) reversible (EC 2.3.1.12), no gene assigned.
Subsystem: Gluconeogenesis

- ATP + Diphosphate -> ADP + Inorganic triphosphate in the cytosol. Polyphosphate kinase, encoded by WP_004435722.1.
Subsystem: Respiration

- 399 H2O + Pullulan (n=1200 repeat units, alpha-1,4 and alph-1,6 bounds) -> 400 Maltotriose in the extracellular space. Pullulane hydrolysis by alpha-1,6 pullulanase and ?, encoded by WP_003347331.1.
Subsystem: Starch metabolism

- ATP + H+ + Sulfate -> Adenosine 5'-phosphosulfate + Diphosphate in the cytosol. Sulfate adenylyltransferase (EC 2.7.7.4), encoded by WP_003348087.1.
Subsystem: Nucleotides

- H+ [extracellular space] + D-Sorbitol [extracellular space] -> H+ [cytosol] + D-Sorbitol [cytosol]. D sorbitol transport in via proton symport, no gene assigned.
Subsystem: Secondary transporters

- Isochorismate + Succinic semialdehyde -> 2-Succinyl-6-hydroxy-2,4-cyclohexadiene-1-carboxylate + Pyruvate in the cytosol. SHCHCS, no gene assigned.
Subsystem: Cofactor Metabolism

- D-Fructose 6-phosphate + UDPglucose -> H+ + Sucrose 6-phosphate + UDP in the cytosol. Sucrose phosphate synthase (EC 2.4.1.14), encoded by WP_003348002.1.
Subsystem: Glycogen and sucrose metabolism

- H+ + NADPH + Succinyl-CoA <-> CoA + NADP+ + Succinic semialdehyde in the cytosol. Succinyl-coA reductase (NADPH) (EC 1.2.1.76), encoded by WP_038502010.1.
Subsystem: Oxidoreduction of electron transfer metabolites

- DTDP-L-rhamnose + NADP+ <-> DTDP-4-dehydro-6-deoxy-L-mannose + H+ + NADPH in the cytosol. DTDP-4-dehydrorhamnose reductase (EC 1.1.1.133), encoded by WP_050943048.1.
Subsystem: Lipopolysaccharide biosynthesis

- Hydrogen peroxide + Reduced thioredoxin -> 2 H2O + Oxidized thioredoxin in the cytosol. Hydrogen peroxide reductase (thioredoxin) (EC 1.11.1.16), encoded by WP_003348753.1 and WP_003349497.1.
Subsystem: Cofactor and Prosthetic Group Metabolism

- H2O + Thiamin -> 4-Amino-5-hydroxymethyl-2-methylpyrimidine + 4-Methyl-5-(2-hydroxyethyl)-thiazole + H+ in the cytosol. Thiaminase (EC 3.5.99.2), encoded by WP_004433790.1.
Subsystem: Thiamine metabolism

- 2-Oxoglutarate + L-Tryptophan <-> L-Glutamate + Indolepyruvate in the cytosol. Tryptophan transaminase (EC 2.6.1.27), encoded by WP_003346577.1 or WP_004434004.1.
Subsystem: Tryptophan metabolism

- H2O + UDP-N-acetyl-D-glucosamine -> N-Acetyl-D-mannosamine + H+ + UDP in the cytosol. UDP-N-acetyl-D-glucosamine 2-epimerase (Hydrolysis) (EC 5.1.3.7), encoded by WP_003346499.1.
Subsystem: Aminosugar metabolism

- 2 H+ + H2O + Urea -> CO2 + 2 Ammonium in the cytosol. Urease (EC 3.5.1.5), encoded by WP_003346606.1 and WP_003346607.1 and WP_003346608.1 and WP_003346609.1 and WP_003346610.1 and WP_003346611.1 and WP_003346612.1.
Subsystem: UREA CYCLE